phospholipases

Organism: Micromonas pusilla CCMP1545
Source: MpusillaCyc enzyme list, placed on PMN pathways by enzyme name (computationally predicted pathway/genome database)

Identifier: LIPASYN-PWY
Synonyms: phospholipase pathway
Pathway class: Fatty Acid and Lipid Degradation; Metabolic Clusters
Evidence in the reference record: computational

Summary (from the reference record of this pathway):
Phospholipases hydrolyze phospholipids, and are ubiquitous in all organisms. In plants, at least four types of phospholipases have been reported including phospholipase A1 (PLA1), phospholipase A2 (PLA2), phospholipase C (PLC), and phospholipase D (PLD). PLAs are directly implicated in the removal of unusual fatty acids from phospholipids for their integration into triacylglycerol. PLAs are also involved in plant signal transduction, such as responding to auxin stimulation of growth, pathogen and elicitor (reviewed in[PMID 15130548]). PLCs hydrolyze phosphotidylinositol 4,5-bisphosphate (PIP2) to inositol 1,4,5-triphosphate and diacylglycerol, and are thus important in secondary messenger pathways[PMID 11377433]. Broad physiological activities have been postulated for PLDs, including plant responses to abscisic acid, ethylene, wounding, pathogen elicitation, seed germination, water loss, and nodulation[PMID 11706190]. PLA1 and PLA2 specifically hydrolyze the sn-1 and sn-2 acyl ester bond of phospholipids, respectively. In addition to PLA, phospholipase B (PLB) sequentially removes both sn-1 and sn-2 acyl groups of phospholipids.

Reactions in order:
1. a 1-phosphatidyl-1D-myo-inositol 4,5-bisphosphate + H2O => a 1,2-diacyl-sn-glycerol + D-myo-inositol (1,4,5)-trisphosphate + H+ (EC 3.1.4.11; 3.1.4.11-RXN)
   enzyme: 1-phosphatidylinositol-4,5-bisphosphate phosphodiesterase, encoded by MICPUC2.EUGENE.0000020701
2. a phosphatidylcholine + H2O => phosphocholine + a 1,2-diacyl-sn-glycerol + H+ (EC 3.1.4.3; PHOSPHOLIPASE-C-RXN)
   enzyme: phosphatidylcholine phosphohydrolase, encoded by MICPUC2.EUGENE.0000040799
3. a phosphatidylcholine + H2O => a 1-lysophosphatidylcholine + a fatty acid + H+ (EC 3.1.1.32; PHOSPHOLIPASE-A1-RXN)
   enzyme: phospholipase A1, encoded by FGENESH2_KG.C_60099, MICPUC2.EUGENE.0000080420, GENEMARK1.C_6_T10243, E_GW1.5.832.1, MICPUC2.GW1.1.406.1, GM1.2065_G
4. a phosphatidylcholine + H2O => a 2-lysophosphatidylcholine + a fatty acid + H+ (EC 3.1.1.4; PHOSPHOLIPASE-A2-RXN)
   enzyme: phosphatidylcholine sn-2 acylhydrolase, encoded by GENEMARK1.C_3_T20077, MICPUC2.EUGENE.0000080420, E_GW1.5.832.1, MICPUC2.GW1.1.406.1, PG.16_83
5. a phosphatidylcholine + H2O => a phosphatidate + choline + H+ (EC 3.1.4.4; PHOSCHOL-RXN)
   enzyme: phosphatidylcholine cholineesterase, encoded by GM1.1425_G

Genes (11): MICPUC2.EUGENE.0000020701, MICPUC2.EUGENE.0000040799, FGENESH2_KG.C_60099, MICPUC2.EUGENE.0000080420, GENEMARK1.C_6_T10243, E_GW1.5.832.1, MICPUC2.GW1.1.406.1, GM1.2065_G, GENEMARK1.C_3_T20077, PG.16_83, GM1.1425_G
